phenylpropanoid biosynthesis, initial reactions

Organism: Dianthus caryophyllus
Source: CarnationCyc enzyme list, placed on PMN pathways by enzyme name (computationally predicted pathway/genome database)

Steps:
1. L-phenylalanine => trans-cinnamate + ammonium (EC 4.3.1.25, 4.3.1.24; PHENYLALANINE-AMMONIA-LYASE-RXN)
   enzyme: phenylalanine ammonia-lyase, encoded by DCA54310, DCA57541, DCA13751, DCA48763
2. H+ + trans-cinnamate + dioxygen + NADPH => H2O + NADP+ + 4-coumarate (EC 1.14.13.11; TRANS-CINNAMATE-4-MONOOXYGENASE-RXN)
   enzyme: cinnamate 4-hydroxylase, encoded by DCA17363, DCA31949, DCA12289

Genes (7): DCA54310, DCA57541, DCA13751, DCA48763, DCA17363, DCA31949, DCA12289

Identifier: PWY1F-467
Pathway class: Cinnamate Biosynthesis
Part of: superpathway of scopolin and esculin biosynthesis
Linked pathways: 4-coumarate -> free phenylpropanoid acid biosynthesis -> phenylpropanoid biosynthesis -> flavonoid biosynthesis
Evidence in the reference record: experimental
References: PMID 15276452, 9449848, 9235908

Summary (from the reference record of this pathway):
The enzyme catalyzing the reaction from phenylalanin to trans-cinnamate, i.e. phenylalanine ammonia-lyase (PAL) has been characterized in Arabidopsis thaliana [PMID 15276452]. The next step is catalyzed by a cytochrome P450 dependent monooxygenase, i.e. cinnamate-4-hydroxylase that has been found together with its corresponding reductase in Arabidopsis. Its molecular function has been confirmed as recombinant proteins in yeast [PMID 9449848] [PMID 9235908]. Coumarate is a branching compound that gives rise to a variety of secondary compounds such as flavonoids, stilbenes and lignin.
